# Oxidative phosphorylation - Vibrio furnissii
KEGG pathway vfu00190
Organism: Vibrio furnissii (Prokaryotes > Bacteria > other Gammaproteobacteria > Vibrio)
Derived from the reference map by orthology, which does not show that the pathway is active here.
Class: Metabolism > Energy metabolism

[Reactions]
* Succinate + Quinone => Fumarate + Hydroquinone. Quinone + Succinate <=> Hydroquinone + Fumarate (R02164, EC 1.3.5.1). Catalysed by succinate dehydrogenase flavoprotein subunit: vfu_A01232; succinate dehydrogenase iron-sulfur subunit: vfu_A01233; succinate dehydrogenase cytochrome b subunit: vfu_A01230; succinate dehydrogenase membrane anchor subunit: vfu_A01231; succinate dehydrogenase flavoprotein subunit: vfu_A00611; succinate dehydrogenase iron-sulfur subunit: vfu_A00610; succinate dehydrogenase subunit C: vfu_A00609; succinate dehydrogenase subunit D: vfu_A00608.

[Other genes on the map]
* vfu_A00344: F0F1 ATP synthase subunit A [K02108]
* vfu_A00345: F0F1 ATP synthase subunit C [K02110]
* vfu_A00346: F0F1 ATP synthase subunit B [K02109]
* vfu_A00347: F0F1 ATP synthase subunit delta [K02113]
* vfu_A00348: F0F1 ATP synthase subunit alpha [K02111; EC 7.1.2.2, 7.2.2.1]
* vfu_A00349: F0F1 ATP synthase subunit gamma [K02115]
* vfu_A00350: F0F1 ATP synthase subunit beta [K02112; EC 7.1.2.2, 7.2.2.1]
* vfu_A00351: F0F1 ATP synthase subunit epsilon [K02114]
* vfu_A00719: inorganic pyrophosphatase [K01507; EC 3.6.1.1]
* vfu_A01454: cytochrome BD2, subunit I [K00425; EC 7.1.1.7]
* vfu_A01455: cytochrome D ubiquinol oxidase, subunit II [K00426; EC 7.1.1.7]
* vfu_A01652: hypothetical manganese-dependent inorganic pyrophosphatase [K15986; EC 3.6.1.1]
* vfu_A01905: cytochrome c oxidase, subunit CcoP [K00406]
* vfu_A01906: cytochrome c oxidase, subunit CcoQ [K00407]
* vfu_A01907: cytochrome c oxidase, subunit CcoO [K00405]
* vfu_A01908: cytochrome c oxidase, Cbb3-type, subunit I [K00404; EC 7.1.1.9]
* vfu_A02348: hypothetical protein [K00424; EC 7.1.1.7]
* vfu_A02349: cytochrome d ubiquinol oxidase, subunit II [K00426; EC 7.1.1.7]
* vfu_A02350: cytochrome d ubiquinol oxidase, subunit I [K00425; EC 7.1.1.7]
* vfu_A02398: NADH dehydrogenase [K03885; EC 1.6.5.9]
* vfu_A02804: polyphosphate kinase 2 [K22468; EC 2.7.4.34]
* vfu_A02809: polyphosphate kinase [K00937; EC 2.7.4.1]
* vfu_A02948: ubiquinol--cytochrome c reductase, cytochrome c1 [K00413]
* vfu_A02949: ubiquinol--cytochrome c reductase, cytochrome B [K00412]
* vfu_A02950: ubiquinol--cytochrome c reductase, iron-sulfur subunit [K00411; EC 7.1.1.8]
* vfu_B00014: FAD-dependent pyridine nucleotide-disulfide oxidoreductase [K03885; EC 1.6.5.9]
* vfu_B00472: ubiquinol oxidase subunit II, cyanide insensitive [K00426; EC 7.1.1.7]
* vfu_B00473: ubiquinol oxidase subunit I, cyanide insensitive [K00425; EC 7.1.1.7]
* vfu_B01000: cytochrome o ubiquinol oxidase, subunit II [K02297; EC 7.1.1.3]
* vfu_B01001: cytochrome o ubiquinol oxidase, subunit I [K02298; EC 7.1.1.3]
* vfu_B01002: cytochrome o ubiquinol oxidase, subunit III [K02299]
* vfu_B01003: cytOchrome o ubiquinol oxidase subunit IV [K02300]
* vfu_B01004: hypothetical protoheme IX farnesyltransferase [K02257; EC 2.5.1.141]
* vfu_B01100: cytochrome c oxidase, subunit II [K02275; EC 7.1.1.9]
* vfu_B01101: cytochrome c oxidase, subunit I [K02274; EC 7.1.1.9]
* vfu_B01102: cytochrome C oxidase assembly protein [K02258]
* vfu_B01103: cytochrome c oxidase, subunit III [K02276; EC 7.1.1.9]
* vfu_B01107: hypothetical cytochrome c oxidase assembly protein [K02259; EC 1.17.99.9]
* vfu_B01108: protoheme IX farnesyltransferase [K02257; EC 2.5.1.141]
* vfu_B01325: F0F1-type ATP synthase, epsilon subunit [K02114]
* vfu_B01326: F0F1 ATP synthase subunit beta [K02112; EC 7.1.2.2, 7.2.2.1]
* vfu_B01327: ATP synthase F1, gamma subunit [K02115]
* vfu_B01328: ATP synthase F1, alpha subunit [K02111; EC 7.1.2.2, 7.2.2.1]
* vfu_B01329: ATP synthase F1, delta subunit [K02113]
* vfu_B01330: ATP synthase F0, B subunit [K02109]
* vfu_B01331: F0F1 ATP synthase subunit C [K02110]
* vfu_B01332: F0F1 ATP synthase subunit A [K02108]

[Compounds on the reference map, across all species]
H2O; ATP; NAD+; NADH; Oxygen; ADP; Orthophosphate; Diphosphate; Succinate; H+; Fumarate; Triphosphate

[Modules complete in this genome]
* Fumarate reductase, prokaryotes (M00150)
* Cytochrome c oxidase, cbb3-type (M00156)
* Cytochrome bd ubiquinol oxidase (M00153)
* Succinate dehydrogenase, prokaryotes (M00149)
* Cytochrome bc1 complex respiratory unit (M00151)
* Cytochrome c oxidase, prokaryotes (M00155)
* Cytochrome o ubiquinol oxidase (M00417)
* F-type ATPase, prokaryotes and chloroplasts (M00157)
